Organism: Rhizobium gallicum bv. gallicum R602sp. Proteins placed by automatic annotation (unreviewed entries).

Sub-pathway: 7,8-dihydroneopterin triphosphate from GTP
Step 1 of 1: GTP cyclohydrolase I (EC 3.5.4.16). Genes: folE (RGR602_CH02001, A0A0B4X2F1)
  GTP + H2O = 7,8-dihydroneopterin 3'-triphosphate + formate + H(+) [RHEA:17473]

Pathway: 7,8-dihydroneopterin triphosphate biosynthesis (cofactor biosynthesis) in Rhizobium gallicum bv. gallicum R602sp.
